One subsystem of Gut microbiome atlas model msp_1487, a genome-scale metabolic model of unclassified Clostridiales 2 (metagenomic species pangenome msp_1487): 9 reactions.
The model file names no subsystems; reactions are grouped by the subsystem or pathway that their identifiers have in BiGG, VMH, KEGG or MetaCyc, so a group may be only a fragment of its pathway.

1. UDPglucose 4-epimerase, EC 5.1.3.2
   UDP-glucose <=> UDP-galactose  (cytosol)

2. UDP-D-galactopyranose furanomutase, EC 5.4.99.9
   UDP-galactose <=> UDP-D-galacto-1,4-furanose  (cytosol)

3. UDPglucose:alpha-D-galactose-1-phosphate uridylyltransferase, EC 2.7.7.12
   UDP-glucose + D-Galactose 1-phosphate <=> UDP-galactose + Glucose-1-phosphate  (cytosol)

4. UDPgalactose:myo-inositol 1-alpha-D-galactosyltransferase, EC 2.4.1.123
   UDP-galactose + L-Inositol <=> UDP + Galactinol  (cytosol)

5. alpha-D-Glucoside glucohydrolase, EC 3.2.1.20, 3.2.1.26, 3.2.1.48
   H2O + Sucrose => D-Glucose + D-Fructose  (cytosol)

6. ATP:D-tagatose-6-phosphate 1-phosphotransferase, EC 2.7.1.11, 2.7.1.144, 2.7.1.145, 2.7.1.56
   ATP + D-Tagatose 6-phosphate => ADP + D-Tagatose 1,6-biphosphate  (cytosol)

7. ITP:D-Tagatose 6-phosphate 1-phosphotransferase, EC 2.7.1.11
   ITP + D-Tagatose 6-phosphate <=> IDP + D-Tagatose 1,6-biphosphate  (cytosol)

8. CTP:D-Tagatose 6-phosphate 1-phosphotransferase, EC 2.7.1.11
   CTP + D-Tagatose 6-phosphate => CDP + D-Tagatose 1,6-biphosphate  (cytosol)

9. UTP:D-Tagatose 6-phosphate 1-phosphotransferase, EC 2.7.1.11
   UTP + D-Tagatose 6-phosphate => UDP + D-Tagatose 1,6-biphosphate  (cytosol)

Subsystem: Galactose metabolism